Organism: Eggerthia catenaformis OT 569 = DSM 20559. Proteins placed by automatic annotation (unreviewed entries).

Sub-pathway: glycine from L-serine
Step 1 of 1: glycine hydroxymethyltransferase (EC 2.1.2.1). Genes: glyA (HMPREF9943_00096, M2PQ06)
  (6R)-5,10-methylene-5,6,7,8-tetrahydrofolate + glycine + H2O = (6S)-5,6,7,8-tetrahydrofolate + L-serine [RHEA:15481]

Pathway: glycine biosynthesis (amino-acid biosynthesis) in Eggerthia catenaformis OT 569 = DSM 20559.
